Organism: Brochothrix thermosphacta BI, genome GCF_002381265.1 (Bacilli); 3 of 4 orthologous groups of one pathway present.

- ProB, Glutamate 5-kinase (COG0263; EC 2.7.2.11): CNY62_RS08595 (WP_069118649.1, 266 aa)
- ProA, Gamma-glutamyl phosphate reductase (COG0014; EC 1.2.1.41): CNY62_RS08600 (WP_069125717.1, 414 aa)
- ProC, Pyrroline-5-carboxylate reductase (COG0345; EC 1.5.1.2): CNY62_RS09290 (WP_069119223.1, 265 aa)
Not found in this genome: OCDMu (COG2423)

Pathway or system: Proline biosynthesis.
